One subsystem of EMBL GEMs Gordonia paraffinivorans NBRC 108238, a genome-scale metabolic model of Gordonia paraffinivorans NBRC 108238: 3 reactions and 6 genes.
The model file names no subsystems; reactions are grouped by the subsystem or pathway that their identifiers have in BiGG, VMH, KEGG or MetaCyc, so a group may be only a fragment of its pathway.

reaction | equation | compartment | EC | gene rule | PMID
Pyruvate carboxylase | ATP + Bicarbonate + Pyruvate -> ADP + H+ + Oxaloacetate + Phosphate | cytosol | 6.4.1.1 | dut or WP_006900255.1 or WP_006901828.1 | -
Pyruvate dehydrogenase (dihydrolipoamide dehydrogenase) reversible | NAD+ + Dihydrolipoamide -> H+ + NADH + Lipoamide | cytosol | 1.8.1.4 | lpdA or (E1P53_RS14000 and E1P53_RS19675) | -
Oxoglutarate dehydrogenase (lipoamide) | 2-Oxoglutarate + H+ + Lipoamide <-> CO2 + S Succinyldihydrolipoamide | cytosol | 1.2.4.2 | - | -

Genes: dut, WP_006900255.1, WP_006901828.1, lpdA, E1P53_RS14000, E1P53_RS19675

Subsystem: TCA cycle